Organism: Veillonella criceti. Proteins placed by automatic annotation (unreviewed entries).

Sub-pathway: L-valine from pyruvate
Step 1 of 4: acetolactate synthase (EC 2.2.1.6). Genes: ilvB (NCTC12020_01511, A0A380NMN4), ilvH (NCTC12020_01512, A0A380NNG4)
  2 pyruvate + H(+) = (2S)-2-acetolactate + CO2 [RHEA:25249]
Step 2 of 4: ketol-acid reductoisomerase (NADP(+)) (EC 1.1.1.86); ketol-acid reductoisomerase [NAD(P)(+)] (EC 1.1.1.383). Genes: ilvC (NCTC12020_01513, A0A380NM42)
  (2R)-2,3-dihydroxy-3-methylbutanoate + NADP(+) = (2S)-2-acetolactate + NADPH + H(+) [RHEA:22068]
  (2R,3R)-2,3-dihydroxy-3-methylpentanoate + NADP(+) = (S)-2-ethyl-2-hydroxy-3-oxobutanoate + NADPH + H(+) [RHEA:13493]
Step 3 of 4: dihydroxy-acid dehydratase (EC 4.2.1.9). Genes: ilvD (NCTC12020_01509, A0A380NMB2)
  (2R)-2,3-dihydroxy-3-methylbutanoate = 3-methyl-2-oxobutanoate + H2O [RHEA:24809]
  (2R,3R)-2,3-dihydroxy-3-methylpentanoate = (S)-3-methyl-2-oxopentanoate + H2O [RHEA:27694]

Pathway: L-valine biosynthesis (amino-acid biosynthesis) in Veillonella criceti.
